sjapgem S.japonica carotenoid curated: 2-oxoglutarate decarboxylation to succinyl-CoA
Organism: Saccharina japonica
3 reactions and 7 genes.

reaction | equation | compartment | EC | gene rule | PMID
dihydrolipoate dehydrogenase | a [2-oxoglutarate dehydrogenase E2 protein] N6-dihydrolipoyl-L-lysine + NAD+ <-> a [2-oxoglutarate dehydrogenase E2 protein] N6-lipoyl-L-lysine + NADH + H+ | cytosol | - | (SJ06474) or (SJ13629) or (SJ10661) or (SJ03718) | -
2-oxoglutarate decarboxylase | 2-oxoglutarate + a [2-oxoglutarate dehydrogenase E2 protein] N6-lipoyl-L-lysine + H+ -> a [2-oxoglutarate dehydrogenase E2 protein] N6-S-succinyldihydrolipoyl-L-lysine + CO2 | cytosol | - | (SJ06474) or (SJ13629) or (SJ21701) | -
dihydrolipoyltranssuccinylase | succinyl-CoA + a [2-oxoglutarate dehydrogenase E2 protein] N6-dihydrolipoyl-L-lysine <-> a [2-oxoglutarate dehydrogenase E2 protein] N6-S-succinyldihydrolipoyl-L-lysine + CoA | cytosol | - | (SJ06474) or (SJ13629) or (SJ02117) or (SJ19201) | -

Genes: SJ06474, SJ13629, SJ21701, SJ10661, SJ03718, SJ02117, SJ19201